# Cell wall organisation > cutin and suberin > cuticular lipid formation > alkane-forming pathway > CER1-CER3 alkane-forming complex > aldehyde-generating component CER3

Organism: Manihot esculenta
Source: MapMan bin assignment (MapMan store resource 540)

Genes assigned to this bin (2):
- LOC110616718 (very-long-chain aldehyde decarbonylase CER3)
- manes.14g159000

Identifier: 21.9.1.7.1.2
Parent bin: Cell wall organisation > cutin and suberin > cuticular lipid formation > alkane-forming pathway > CER1-CER3 alkane-forming complex
